Fatty acids biosynthesis in Dyadobacter fermentans DSM 18053

Genome GCF_000023125.1 (Bacteroidota); 15 of 15 orthologous groups present.

- AccA, Acetyl-CoA carboxylase alpha subunit (COG0825; EC 6.4.1.2): DFER_RS28055 (WP_015815049.1, 318 aa)
- AccB, Biotin carboxyl carrier protein (COG0511): DFER_RS20645 (WP_015813595.1, 160 aa)
- AccC, Biotin carboxylase (COG0439; EC 6.3.4.14): DFER_RS14065 (WP_015812311.1, 404 aa)
- AccD, Acetyl-CoA carboxylase beta subunit (COG0777; EC 6.4.1.2): DFER_RS17270 (WP_015812936.1, 280 aa)
- FabD, Malonyl CoA-acyl carrier protein transacylase (COG0331; EC 2.3.1.39): DFER_RS19730 (WP_015813414.1, 292 aa)
- FabH, 3-oxoacyl-[acyl-carrier-protein] synthase III (COG0332; EC 2.3.1.41;EC 2.3.1.180): DFER_RS03000 (WP_015810125.1, 329 aa), DFER_RS19635 (WP_015813396.1, 314 aa), DFER_RS20655 (WP_015813597.1, 331 aa), DFER_RS25230 (WP_015814506.1, 333 aa), DFER_RS28925 (WP_015815225.1, 380 aa)
- FabG, 3-oxoacyl-[acyl-carrier-protein] reductase (COG1028; EC 1.1.1.100): DFER_RS01275 (WP_012779880.1, 285 aa), DFER_RS01315 (WP_012779888.1, 249 aa), DFER_RS01470 (WP_012779917.1, 261 aa), DFER_RS03725 (WP_015810270.1, 247 aa), DFER_RS04115 (WP_262485303.1, 95 aa), DFER_RS04335 (WP_015810389.1, 261 aa), DFER_RS06060 (WP_015810731.1, 272 aa), DFER_RS06375 (WP_015810793.1, 246 aa), DFER_RS07530 (WP_015811027.1, 246 aa), DFER_RS09040 (WP_015811324.1, 263 aa), DFER_RS09180 (WP_015811352.1, 266 aa), DFER_RS09330 (WP_015811380.1, 259 aa), DFER_RS09355 (WP_015811385.1, 262 aa), DFER_RS09560 (WP_229206220.1, 317 aa), DFER_RS09705 (WP_015811447.1, 255 aa), DFER_RS09835 (WP_015811473.1, 243 aa), DFER_RS11365 (WP_015811778.1, 292 aa), DFER_RS11500 (WP_015811802.1, 248 aa), DFER_RS12780 (WP_015812055.1, 248 aa), DFER_RS13135 (WP_015812126.1, 296 aa), DFER_RS14025 (WP_015812303.1, 256 aa), DFER_RS15035 (WP_015812504.1, 247 aa), DFER_RS15210 (WP_015812538.1, 262 aa), DFER_RS16880 (WP_015812865.1, 279 aa), DFER_RS21455 (WP_050774712.1, 263 aa), DFER_RS22715 (WP_015814004.1, 265 aa), DFER_RS22765 (WP_015814014.1, 230 aa), DFER_RS22970 (WP_015814052.1, 707 aa), DFER_RS23215 (WP_015814103.1, 259 aa), DFER_RS23260 (WP_041735462.1, 257 aa), DFER_RS23705 (WP_015814200.1, 256 aa), DFER_RS26195 (WP_015814690.1, 255 aa), DFER_RS28165 (WP_015815073.1, 262 aa), DFER_RS28630 (WP_015815166.1, 257 aa)
- FabA, 3-hydroxymyristoyl/3-hydroxydecanoyl-[acyl carrier protein] dehydratase (COG0764; EC 4.2.1.59): DFER_RS09770 (WP_015811460.1, 121 aa), DFER_RS14900 (WP_015812479.1, 463 aa)
- FabI, Enoyl-[acyl-carrier-protein] reductase (COG0623; EC 1.3.1.9): DFER_RS18095 (WP_015813098.1, 276 aa)
- FabB, 3-oxoacyl-[acyl-carrier-protein] synthase (COG0304; EC 2.3.1.41): DFER_RS09785 (WP_015811463.1, 331 aa), DFER_RS09790 (WP_015811464.1, 394 aa), DFER_RS09805 (WP_015811467.1, 360 aa), DFER_RS09830 (WP_015811472.1, 405 aa), DFER_RS09860 (WP_015811479.1, 347 aa), DFER_RS14100 (WP_015812318.1, 416 aa), DFER_RS19475 (WP_015813363.1, 417 aa), DFER_RS28955 (WP_015815231.1, 398 aa)
- PaaJ, Acetyl-CoA acetyltransferase (COG0183; EC 2.3.1.9): DFER_RS11985 (WP_015811898.1, 393 aa), DFER_RS17625 (WP_015813005.1, 392 aa)
- FadB, 3-hydroxyacyl-CoA dehydrogenase (COG1250; EC 1.1.1.35): DFER_RS09310 (WP_187293449.1, 291 aa), DFER_RS09320 (WP_015811378.1, 327 aa), DFER_RS17485 (WP_015812978.1, 801 aa), DFER_RS28200 (WP_015815080.1, 333 aa)
- CaiD, Enoyl-CoA hydratase/carnithine racemase (COG1024; EC 4.2.1.17;EC 4.2.1.149): DFER_RS17485 (WP_015812978.1, 801 aa), DFER_RS21000 (WP_015813663.1, 259 aa), DFER_RS22085 (WP_015813876.1, 275 aa)
- CaiA, Acyl-CoA dehydrogenase (COG1960; EC 1.3.99.-): DFER_RS13030 (WP_015812105.1, 387 aa), DFER_RS14835 (WP_015812466.1, 388 aa), DFER_RS17605 (WP_015813001.1, 604 aa), DFER_RS19015 (WP_015813270.1, 379 aa), DFER_RS28375 (WP_015815114.1, 452 aa)
- AcpP, Acyl carrier protein (COG0236): DFER_RS09795 (WP_015811465.1, 86 aa), DFER_RS09825 (WP_015811471.1, 88 aa), DFER_RS16850 (WP_015812859.1, 82 aa), DFER_RS19470 (WP_015813362.1, 78 aa), DFER_RS28950 (WP_015815230.1, 88 aa)
